Pathway: Vancomycin resistance - Psychroflexus sp. ALD_RP9
KEGG pathway psyd01502
Organism: Psychroflexus sp. ALD_RP9 (Prokaryotes > Bacteria > Bacteroidota > Psychroflexus)
Derived from the reference map by orthology, which does not show that the pathway is active here.
Only part of this genome's gene assignments is listed here.
Class: Human Diseases > Drug resistance: antimicrobial

[Genes]
* IMZ30_08600: phospho-N-acetylmuramoyl-pentapeptide-transferase [K01000; EC 2.7.8.13]
* alr (IMZ30_04530): alanine racemase [K01775; EC 5.1.1.1]
* IMZ30_01180: D-alanine--D-alanine ligase [K01921; EC 6.3.2.4]
* murF (IMZ30_07775): UDP-N-acetylmuramoyl-tripeptide--D-alanyl-D-alanine ligase [K01929; EC 6.3.2.10]
* murG (IMZ30_08615): undecaprenyldiphospho-muramoylpentapeptide beta-N-acetylglucosaminyltransferase [K02563; EC 2.4.1.227]
